# Klebsiella pneumoniae subsp. pneumoniae RJA166

Carbohydrate-active enzymes of this genome, by CAZy family (locus or protein name [GenBank protein]).
Taxonomy ID: 72407
Lineage: cellular organisms; Bacteria; Pseudomonadati; Pseudomonadota; Gammaproteobacteria; Enterobacterales; Enterobacteriaceae; Klebsiella; Klebsiella pneumoniae complex; Klebsiella pneumoniae
Glycoside Hydrolases (GH) in 64 proteins; GlycosylTransferases (GT) in 49 proteins; Polysaccharide Lyases (PL) in 1 proteins; Carbohydrate Esterases (CE) in 5 proteins; Carbohydrate-Binding Modules (CBM) in 15 proteins

GH1
  RJA_06785 [ARV38932.1]
  RJA_18360 [ARV41015.1]
  RJA_12245 [ARV39897.1]
  RJA_05490 [ARV38696.1]
  RJA_04145 [ARV38446.1]
  RJA_08475 [ARV39237.1]
  RJA_04615 [ARV38533.1]
  RJA_05580 [ARV38713.1]
GH2
  RJA_15420 [ARV40484.1]
  RJA_14170 (fragment) [ARV40251.1]
GH3
  RJA_08515 [ARV39244.1]
  RJA_06080 [ARV38804.1]
  RJA_16945 (fragment) [ARV40759.1]
GH4
  RJA_15525 [ARV40502.1]
  RJA_25250 [ARV42266.1]
  RJA_15930 [ARV40578.1]
  RJA_13710 [ARV40167.1]
  RJA_24490 [ARV42862.1]
  RJA_00515 [ARV37770.1]
  RJA_00110 [ARV37696.1]
GH5+CBM35
  RJA_05485 [ARV38695.1]
GH8
  RJA_01260 [ARV37905.1]
  RJA_01220 [ARV37898.1]
GH13
  RJA_09675 [ARV39449.1]
  RJA_12900 [ARV40019.1]
  RJA_24480 [ARV42131.1]
  RJA_00950 [ARV37850.1]
GH18
  RJA_16120 [ARV40612.1]
GH23
  RJA_23170 [ARV42856.1]
  RJA_03855 [ARV38390.1]
  RJA_06490 [ARV38876.1]
  RJA_25585 [ARV42331.1]
  RJA_10325 (EmtA) [ARV39567.1]
GH23+CBM50+CBM50
  RJA_21925 [ARV41666.1]
GH24
  RJA_07490 [ARV39055.1]
  RJA_16595 [ARV40699.1]
GH31
  RJA_18335 [ARV41011.1]
  RJA_00505 [ARV37768.1]
GH32
  RJA_04555 [ARV42680.1]
  RJA_20255 [ARV41351.1]
GH36
  RJA_26880 [ARV42558.1]
GH37
  RJA_10335 (TreA) [ARV39569.1]
  RJA_01330 (TreF) [ARV37919.1]
GH42
  RJA_20830 [ARV41459.1]
GH43
  RJA_22525 [ARV41774.1]
GH43+CBM91
  RJA_23870 [ARV42017.1]
  RJA_03730 [ARV38370.1]
GH53
  RJA_20835 [ARV41460.1]
GH77
  RJA_01765 [ARV38004.1]
GH78
  RJA_12975 [ARV40033.1]
GH102
  RJA_04985 [ARV38602.1]
GH103
  RJA_05670 [ARV38731.1]
GH105
  RJA_09840 [ARV39479.1]
GH186
  RJA_17170 (MdoG) [ARV40802.1]
  RJA_12335 (MdoD) [ARV39915.1]
GHnc
  RJA_28150 (fragment) [ARV43017.1]
  RJA_24035 [ARV42048.1]
  RJA_00960 [ARV37851.1]
  RJA_16990 [ARV40767.1]
GT1
  RJA_09415 [ARV39407.1]
  RJA_28715 [ARV43135.1]
GT2
  RJA_15390 [ARV40478.1]
  RJA_17165 [ARV40801.1]
  RJA_25190 [ARV42255.1]
  RJA_08950 [ARV39320.1]
  RJA_08970 [ARV39324.1]
  RJA_08960 [ARV39322.1]
  RJA_01450 [ARV37943.1]
  RJA_01250 (BcsA) [ARV37904.1]
  RJA_00750 [ARV37811.1]
  RJA_01200 [ARV37894.1]
  RJA_00760 [ARV37813.1]
  RJA_00825 [ARV37826.1]
GT4
  RJA_08955 [ARV39321.1]
  RJA_08860 [ARV39306.1]
  RJA_08885 [ARV39309.1]
  RJA_00765 [ARV37814.1]
  RJA_00770 [ARV37815.1]
GT4+GT2
  RJA_23890 [ARV42020.1]
GT5
  RJA_01720 [ARV37995.1]
GT9
  RJA_16225 [ARV40632.1]
  RJA_00805 [ARV37822.1]
  RJA_00800 [ARV37821.1]
  RJA_00775 [ARV37816.1]
  RJA_00785 [ARV37818.1]
GT19
  RJA_22080 [ARV41690.1]
GT20
  RJA_09825 [ARV39476.1]
GT26
  RJA_26380 [ARV42468.1]
GT28
  RJA_22630 [ARV41795.1]
GT30
  RJA_00755 [ARV37812.1]
GT35
  RJA_17535 [ARV40871.1]
  RJA_01725 [ARV37996.1]
  RJA_01760 [ARV38003.1]
GT51
  RJA_06660 [ARV38908.1]
  RJA_22240 [ARV41721.1]
  RJA_01865 [ARV38024.1]
  RJA_02680 [ARV38176.1]
GT56
  RJA_26390 [ARV42470.1]
GT73
  RJA_00795 [ARV37820.1]
GT83
  RJA_01465 [ARV37946.1]
GT111+GT8
  RJA_08940 [ARV39318.1]
GT119
  RJA_22635 [ARV41796.1]
  RJA_19360 [ARV41185.1]
GT120
  RJA_26385 [ARV42469.1]
GT121
  RJA_00790 [ARV37819.1]
  RJA_08855 [ARV39305.1]
PL22
  RJA_04520 [ARV38516.1]
CE4
  RJA_13200 [ARV40074.1]
CE4+GH153
  RJA_25185 (PgaB) [ARV42871.1]
CE8
  RJA_18680 [ARV41074.1]
CE9
  RJA_19185 [ARV41158.1]
CE11
  RJA_22600 [ARV41789.1]
CBM34+GH13
  RJA_21290 [ARV41547.1]
CBM41+CBM48+GH13
  RJA_22265 [ARV41726.1]
CBM48+GH13
  RJA_01705 [ARV37992.1]
  RJA_01710 [ARV37993.1]
CBM50
  RJA_09930 [ARV39497.1]
  RJA_13540 [ARV40136.1]
  RJA_05325 (NlpD) [ARV38666.1]
  RJA_04220 [ARV38459.1]
CBM50+CBM50
  RJA_15285 [ARV40458.1]
  RJA_15260 [ARV40456.1]